L-leucine biosynthesis in Flavobacterium dankookense

Class: Amino-acid biosynthesis. Proteins placed by automatic annotation (unreviewed entries).

Sub-pathway: L-leucine from 3-methyl-2-oxobutanoate
Step 4 of 4: branched-chain-amino-acid transaminase (EC 2.6.1.42). Genes: BC748_0497 (A0A4R6QEQ1)
  L-leucine + 2-oxoglutarate = 4-methyl-2-oxopentanoate + L-glutamate [RHEA:18321]
  L-valine + 2-oxoglutarate = 3-methyl-2-oxobutanoate + L-glutamate [RHEA:24813]
  L-isoleucine + 2-oxoglutarate = (S)-3-methyl-2-oxopentanoate + L-glutamate [RHEA:24801]
Step 4 of 4: branched-chain-amino-acid transaminase (EC 2.6.1.42). Genes: BC748_2398 (A0A4R6Q925)
  L-isoleucine + 2-oxoglutarate = (S)-3-methyl-2-oxopentanoate + L-glutamate [RHEA:24801]
  L-valine + 2-oxoglutarate = 3-methyl-2-oxobutanoate + L-glutamate [RHEA:24813]
  L-leucine + 2-oxoglutarate = 4-methyl-2-oxopentanoate + L-glutamate [RHEA:18321]
